# Peptidoglycan biosynthesis - Rhizobium rosettiformans
KEGG pathway rros00550
Organism: Rhizobium rosettiformans (Prokaryotes > Bacteria > Alphaproteobacteria > Rhizobium)
Genes are placed on KEGG's reference pathway by orthology. The organism may not use every step.
Class: Metabolism > Glycan biosynthesis and metabolism

Peptidoglycan is a macromolecule made of long aminosugar strands cross-linked by short peptides. It forms the cell wall in bacteria surrounding the cytoplasmic membrane. The glycan strands are typically comprised of repeating N-acetylglucosamine (GlcNAc) and N-acetylmuramic acid (MurNAc) disaccharides. Each MurNAc is linked to a peptide of three to five amino acid residues. Disaccharide subunits are first assembled on the cytoplasmic side of the bacterial membrane on a polyisoprenoid anchor (lipid I and II). Polymerization of disaccharide subunits by transglycosylases and cross-linking of glycan strands by transpeptidases occur on the other side of the membrane. Bacterial cell wall biosynthesis inhibitors form a major class of antibiotics.

Reactions:
  UDP-N-acetyl-alpha-D-glucosamine => UDP-N-acetyl-3-(1-carboxyvinyl)-D-glucosamine. Phosphoenolpyruvate + UDP-N-acetyl-alpha-D-glucosamine <=> UDP-N-acetyl-3-(1-carboxyvinyl)-D-glucosamine + Orthophosphate (R00660, EC 2.5.1.7). Catalysed by UDP-N-acetylglucosamine 1-carboxyvinyltransferase: murA (D4A92_09325).
  UDP-N-acetyl-3-(1-carboxyvinyl)-D-glucosamine => UDP-N-acetylmuramate. UDP-N-acetylmuramate + NAD+ <=> UDP-N-acetyl-3-(1-carboxyvinyl)-D-glucosamine + NADH + H+ (R03191, EC 1.3.1.98). Catalysed by UDP-N-acetylmuramate dehydrogenase: D4A92_19265.
  UDP-N-acetylmuramate => UDP-N-acetylmuramoyl-L-alanine. ATP + UDP-N-acetylmuramate + L-Alanine <=> ADP + Orthophosphate + UDP-N-acetylmuramoyl-L-alanine (R03193, EC 6.3.2.8). Catalysed by UDP-N-acetylmuramate--alanine ligase: D4A92_19270.
  UDP-N-acetylmuramoyl-L-alanine => UDP-N-acetylmuramoyl-L-alanyl-D-glutamate. ATP + UDP-N-acetylmuramoyl-L-alanine + D-Glutamate <=> ADP + Orthophosphate + UDP-N-acetylmuramoyl-L-alanyl-D-glutamate (R02783, EC 6.3.2.9). Catalysed by UDP-N-acetylmuramoylalanine--D-glutamate ligase: D4A92_19285.
  UDP-N-acetylmuramoyl-L-alanyl-gamma-D-glutamyl-L-lysine + D-Alanyl-D-alanine => UDPMurNAc(oyl-L-Ala-D-gamma-Glu-L-Lys-D-Ala-D-Ala). ATP + UDP-N-acetylmuramoyl-L-alanyl-gamma-D-glutamyl-L-lysine + D-Alanyl-D-alanine <=> ADP + Orthophosphate + UDPMurNAc(oyl-L-Ala-D-gamma-Glu-L-Lys-D-Ala-D-Ala) (R04573, EC 6.3.2.10). Catalysed by UDP-N-acetylmuramoyl-tripeptide--D-alanyl-D-alanine ligase: D4A92_19295.
  UDPMurNAc(oyl-L-Ala-D-gamma-Glu-L-Lys-D-Ala-D-Ala) + di-trans,poly-cis-Undecaprenyl phosphate => MurAc(oyl-L-Ala-D-gamma-Glu-L-Lys-D-Ala-D-Ala)-diphospho-undecaprenol. UDPMurNAc(oyl-L-Ala-D-gamma-Glu-L-Lys-D-Ala-D-Ala) + di-trans,poly-cis-Undecaprenyl phosphate <=> UMP + MurAc(oyl-L-Ala-D-gamma-Glu-L-Lys-D-Ala-D-Ala)-diphospho-undecaprenol (R05629, EC 2.7.8.13). Catalysed by phospho-N-acetylmuramoyl-pentapeptide-transferase: D4A92_19290.
  MurAc(oyl-L-Ala-D-gamma-Glu-L-Lys-D-Ala-D-Ala)-diphospho-undecaprenol => Undecaprenyl-diphospho-N-acetylmuramoyl-(N-acetylglucosamine)-L-alanyl-gamma-D-glutamyl-L-lysyl-D-alanyl-D-alanine. MurAc(oyl-L-Ala-D-gamma-Glu-L-Lys-D-Ala-D-Ala)-diphospho-undecaprenol + UDP-N-acetyl-alpha-D-glucosamine <=> Undecaprenyl-diphospho-N-acetylmuramoyl-(N-acetylglucosamine)-L-alanyl-gamma-D-glutamyl-L-lysyl-D-alanyl-D-alanine + UDP (R05662, EC 2.4.1.227). Catalysed by UDP-N-acetylglucosamine--N-acetylmuramyl-(pentapeptide) pyrophosphoryl-undecaprenol N-acetylglucosamine transferase: murG (D4A92_19275).
  UDP-N-acetylmuramoyl-L-alanyl-D-glutamate => UDP-N-acetylmuramoyl-L-alanyl-gamma-D-glutamyl-meso-2,6-diaminopimelate. ATP + UDP-N-acetylmuramoyl-L-alanyl-D-glutamate + meso-2,6-Diaminoheptanedioate <=> ADP + Orthophosphate + UDP-N-acetylmuramoyl-L-alanyl-gamma-D-glutamyl-meso-2,6-diaminopimelate (R02788, EC 6.3.2.13). Catalysed by UDP-N-acetylmuramoyl-L-alanyl-D-glutamate--2,6-diaminopimelate ligase: D4A92_19300.
  UDP-N-acetylmuramoyl-L-alanyl-gamma-D-glutamyl-meso-2,6-diaminopimelate + D-Alanyl-D-alanine => UDP-N-acetylmuramoyl-L-alanyl-D-glutamyl-6-carboxy-L-lysyl-D-alanyl-D-alanine. ATP + UDP-N-acetylmuramoyl-L-alanyl-gamma-D-glutamyl-meso-2,6-diaminopimelate + D-Alanyl-D-alanine <=> ADP + Orthophosphate + UDP-N-acetylmuramoyl-L-alanyl-D-glutamyl-6-carboxy-L-lysyl-D-alanyl-D-alanine (R04617, EC 6.3.2.10). Catalysed by UDP-N-acetylmuramoyl-tripeptide--D-alanyl-D-alanine ligase: D4A92_19295.
  UDP-N-acetylmuramoyl-L-alanyl-D-glutamyl-6-carboxy-L-lysyl-D-alanyl-D-alanine + di-trans,poly-cis-Undecaprenyl phosphate => Undecaprenyl-diphospho-N-acetylmuramoyl-L-alanyl-D-glutamyl-meso-2,6-diaminopimeloyl-D-alanyl-D-alanine. UDP-N-acetylmuramoyl-L-alanyl-D-glutamyl-6-carboxy-L-lysyl-D-alanyl-D-alanine + di-trans,poly-cis-Undecaprenyl phosphate <=> UMP + Undecaprenyl-diphospho-N-acetylmuramoyl-L-alanyl-D-glutamyl-meso-2,6-diaminopimeloyl-D-alanyl-D-alanine (R05630, EC 2.7.8.13). Catalysed by phospho-N-acetylmuramoyl-pentapeptide-transferase: D4A92_19290.
  Undecaprenyl-diphospho-N-acetylmuramoyl-L-alanyl-D-glutamyl-meso-2,6-diaminopimeloyl-D-alanyl-D-alanine => Undecaprenyl-diphospho-N-acetylmuramoyl-(N-acetylglucosamine)-L-alanyl-D-glutamyl-meso-2,6-diaminopimeloyl-D-alanyl-D-alanine. Undecaprenyl-diphospho-N-acetylmuramoyl-L-alanyl-D-glutamyl-meso-2,6-diaminopimeloyl-D-alanyl-D-alanine + UDP-N-acetyl-alpha-D-glucosamine <=> Undecaprenyl-diphospho-N-acetylmuramoyl-(N-acetylglucosamine)-L-alanyl-D-glutamyl-meso-2,6-diaminopimeloyl-D-alanyl-D-alanine + UDP (R05032, EC 2.4.1.227). Catalysed by UDP-N-acetylglucosamine--N-acetylmuramyl-(pentapeptide) pyrophosphoryl-undecaprenol N-acetylglucosamine transferase: murG.
  UDP-N-acetyl-3-(1-carboxyvinyl)-D-glucosamine => UDP-N-acetylmuramate. UDP-N-acetylmuramate + NADP+ <=> UDP-N-acetyl-3-(1-carboxyvinyl)-D-glucosamine + NADPH + H+ (R03192, EC 1.3.1.98). Catalysed by UDP-N-acetylmuramate dehydrogenase: D4A92_19265.
  D-Alanine <=> D-Alanyl-D-alanine. ATP + 2 D-Alanine <=> ADP + Orthophosphate + D-Alanyl-D-alanine (R01150, EC 6.3.2.4). Catalysed by D-alanine-D-alanine ligase: D4A92_19255.
  trans,trans-Farnesyl diphosphate => di-trans,poly-cis-Undecaprenyl diphosphate. trans,trans-Farnesyl diphosphate + 8 Isopentenyl diphosphate <=> di-trans,poly-cis-Undecaprenyl diphosphate + 8 Diphosphate (R06447, EC 2.5.1.31). Catalysed by undecaprenyl diphosphate synthase: D4A92_16875.
  di-trans,poly-cis-Undecaprenyl diphosphate => di-trans,poly-cis-Undecaprenyl phosphate. di-trans,poly-cis-Undecaprenyl diphosphate + H2O <=> di-trans,poly-cis-Undecaprenyl phosphate + Orthophosphate (R05627, EC 3.6.1.27). Catalysed by undecaprenyl-diphosphatase: D4A92_08305, D4A92_22825; undecaprenyl-diphosphatase: D4A92_01690.

Other genes on the map:
  D4A92_05065: monofunctional biosynthetic peptidoglycan transglycosylase [K03814; EC 2.4.99.28]
  D4A92_07295: penicillin-binding protein [K05366; EC 2.4.99.28, 3.4.16.4]
  D4A92_13525: PBP1A family penicillin-binding protein [K05366; EC 2.4.99.28, 3.4.16.4]
  D4A92_15540: penicillin-binding protein 1A [K05366; EC 2.4.99.28, 3.4.16.4]
  pbpC (D4A92_03600): penicillin-binding protein 1C [K05367; EC 2.4.99.28]
  D4A92_19305: penicillin-binding protein 2 [K03587; EC 3.4.16.4]
  D4A92_12265: peptidase M15 [K07258; EC 3.4.16.4]
  D4A92_17340: D-alanyl-D-alanine carboxypeptidase [K07258; EC 3.4.16.4]
  D4A92_18340: D-alanyl-D-alanine carboxypeptidase [K07258; EC 3.4.16.4]

Compounds on the reference map, across all species:
UDP-N-acetyl-alpha-D-glucosamine; D-Alanine; trans,trans-Farnesyl diphosphate; UDP-N-acetylmuramoyl-L-alanyl-D-glutamate; D-Alanyl-D-alanine; UDP-N-acetylmuramate; UDP-N-acetylmuramoyl-L-alanine; di-trans,poly-cis-Undecaprenyl diphosphate; UDP-N-acetyl-3-(1-carboxyvinyl)-D-glucosamine; UDPMurNAc(oyl-L-Ala-D-gamma-Glu-L-Lys-D-Ala-D-Ala); MurAc(oyl-L-Ala-D-gamma-Glu-L-Lys-D-Ala-D-Ala)-diphospho-undecaprenol; UDP-N-acetylmuramoyl-L-alanyl-gamma-D-glutamyl-meso-2,6-diaminopimelate; UDP-N-acetylmuramoyl-L-alanyl-D-glutamyl-6-carboxy-L-lysyl-D-alanyl-D-alanine; UDP-N-acetylmuramoyl-L-alanyl-gamma-D-glutamyl-L-lysine; Undecaprenyl-diphospho-N-acetylmuramoyl-(N-acetylglucosamine)-L-alanyl-gamma-D-glutamyl-L-lysyl-D-alanyl-D-alanine; Undecaprenyl-diphospho-N-acetylmuramoyl-(N-acetylglucosamine)-L-alanyl-D-isoglutaminyl-L-lysyl-D-alanyl-D-alanine; Undecaprenyl-diphospho-N-acetylmuramoyl-(N-acetylglucosamine)-L-alanyl-D-isoglutaminyl-L-lysyl-(glycyl)5-D-alanyl-D-alanine; Crosslinked peptidoglycan; Undecaprenyl-diphospho-N-acetylmuramoyl-L-alanyl-D-glutamyl-meso-2,6-diaminopimeloyl-D-alanyl-D-alanine; Undecaprenyl-diphospho-N-acetylmuramoyl-(N-acetylglucosamine)-L-alanyl-D-glutamyl-meso-2,6-diaminopimeloyl-D-alanyl-D-alanine; Undecaprenyl-diphospho-N-acetylmuramoyl-(N-acetylglucosamine)-L-alanyl-D-isoglutaminyl-L-lysyl-(glycyl)-D-alanyl-D-alanine; Undecaprenyl-diphospho-N-acetylmuramoyl-(N-acetylglucosamine)-L-alanyl-D-isoglutaminyl-L-lysyl-(glycyl)3-D-alanyl-D-alanine; Undecaprenyl-diphospho-N-acetylmuramoyl-(N-acetylglucosamine)-L-alanyl-gamma-D-glutamyl-L-lysyl-(L-alanyl-L-alanyl)-D-alanyl-D-alanine; Undecaprenyl-diphospho-N-acetylmuramoyl-(N-acetylglucosamine)-L-alanyl-gamma-D-glutamyl-L-lysyl-(L-alanyl)-D-alanyl-D-alanine; di-trans,poly-cis-Undecaprenyl phosphate; di-trans,poly-cis-Undecaprenol; UDP-N-acetyl-alpha-D-muramoyl-L-alanyl-L-glutamate

Related pathways:
  D-Amino acid metabolism; Amino sugar and nucleotide sugar metabolism; Terpenoid backbone biosynthesis
